Phosphatidylcholine biosynthesis in Parasteatoda tepidariorum

Class: Phospholipid metabolism. Proteins placed by automatic annotation (unreviewed entries).

Other members. Genes: A0A2L2XVA2, A0A2L2XVA3, A0A2L2XYG8
